Organism: Setaria viridis
Source: MapMan bin assignment (PLAZA 5.0)

Subgroup 1 (2):
- LOC117851582 (anthocyanidin 3-O-glucosyltransferase)
- LOC117865125 (anthocyanidin 3-O-glucosyltransferase)

Rhamnosyltransferase (4):
- LOC117864970 (flavonol 3-O-glucosyltransferase UGT89B1)
- LOC117856387 (UDP-glycosyltransferase 89B2)
- LOC117860400 (UDP-glycosyltransferase 89B2)
- LOC117861909 (UDP-glycosyltransferase 89B2)

MapMan bin: Secondary metabolism > phenolics > flavonoid biosynthesis > flavonol glycosides
Identifier: 9.2.2.7
Parent bin: Secondary metabolism > phenolics > flavonoid biosynthesis
Child terms with annotated genes: Secondary metabolism > phenolics > flavonoid biosynthesis > flavonol glycosides > flavonol-3-O-rhamnosyltransferase (2); Secondary metabolism > phenolics > flavonoid biosynthesis > flavonol glycosides > flavonol-3-O-glycoside rhamnosyltransferase (4)
